Organism: Acanthochromis polyacanthus. Proteins placed by automatic annotation (unreviewed entries).

Sub-pathway: dimethylallyl diphosphate from isopentenyl diphosphate
Step 1 of 1: isopentenyl-diphosphate Delta-isomerase (EC 5.3.3.2). Genes: ENSAPOG00000015656.1 (A0A3Q1GG73)
  isopentenyl diphosphate = dimethylallyl diphosphate [RHEA:23284]

Pathway: dimethylallyl diphosphate biosynthesis (isoprenoid biosynthesis) in Acanthochromis polyacanthus.
